Organism: Chlorobaculum limnaeum. Proteins placed by automatic annotation (unreviewed entries).

Sub-pathway: chorismate from D-erythrose 4-phosphate and phosphoenolpyruvate
Step 1 of 7: 3-deoxy-7-phosphoheptulonate synthase (EC 2.5.1.54). Genes: BIU88_06190 (A0A1D8CXY3)
  D-erythrose 4-phosphate + phosphoenolpyruvate + H2O = 7-phospho-2-dehydro-3-deoxy-D-arabino-heptonate + phosphate [RHEA:14717]
Step 2 of 7: 3-dehydroquinate synthase (EC 4.2.3.4). Genes: aroB (BIU88_03705, A0A1D8D320)
  7-phospho-2-dehydro-3-deoxy-D-arabino-heptonate = 3-dehydroquinate + phosphate [RHEA:21968]
Step 3 of 7: 3-dehydroquinate dehydratase (EC 4.2.1.10). Genes: aroQ (BIU88_05135, A0A1D8CXD0)
  3-dehydroquinate = 3-dehydroshikimate + H2O [RHEA:21096]
Step 4 of 7: shikimate dehydrogenase (NADP(+)) (EC 1.1.1.25). Genes: aroE (BIU88_01930, A0A1D8D3L6)
  shikimate + NADP(+) = 3-dehydroshikimate + NADPH + H(+) [RHEA:17737]
Step 5 of 7: shikimate kinase (EC 2.7.1.71). Genes: aroK (BIU88_03710, A0A1D8D5U3)
  shikimate + ATP = 3-phosphoshikimate + ADP + H(+) [RHEA:13121]
Step 6 of 7: 3-phosphoshikimate 1-carboxyvinyltransferase (EC 2.5.1.19). Genes: aroA (BIU88_10425, A0A1D8CZZ5)
  3-phosphoshikimate + phosphoenolpyruvate = 5-O-(1-carboxyvinyl)-3-phosphoshikimate + phosphate [RHEA:21256]
Step 7 of 7: chorismate synthase (EC 4.2.3.5). Genes: aroC (BIU88_03550, A0A1D8D303)
  5-O-(1-carboxyvinyl)-3-phosphoshikimate = chorismate + phosphate [RHEA:21020]

Pathway: chorismate biosynthesis (metabolic intermediate biosynthesis) in Chlorobaculum limnaeum.
